Pathway: Inositol phosphate metabolism - Halocatena salina
KEGG pathway haad00562
Organism: Halocatena salina (Prokaryotes > Archaea > Methanobacteriota > Halocatena)
The steps and any description are KEGG's general ones. This genome's genes are matched to them by orthology.
Class: Metabolism > Carbohydrate metabolism

Reactions
* 1D-myo-Inositol 3-phosphate => myo-Inositol. 1D-myo-Inositol 3-phosphate + H2O <=> myo-Inositol + Orthophosphate (R01187, EC 3.1.3.25). Catalysed by myo-inositol-1(or 4)-monophosphatase: MW046_03600.
* Inositol 1-phosphate => myo-Inositol. Inositol 1-phosphate + H2O <=> myo-Inositol + Orthophosphate (R01185, EC 3.1.3.25). Catalysed by myo-inositol-1(or 4)-monophosphatase: MW046_03600.
* Glycerone phosphate => D-Glyceraldehyde 3-phosphate. D-Glyceraldehyde 3-phosphate <=> Glycerone phosphate (R01015, EC 5.3.1.1). Catalysed by triosephosphate isomerase (TIM): tpiA (MW046_00910).
* myo-Inositol 4-phosphate => myo-Inositol. myo-Inositol 4-phosphate + H2O <=> myo-Inositol + Orthophosphate (R01186, EC 3.1.3.25). Catalysed by myo-inositol-1(or 4)-monophosphatase: MW046_03600.
* D-Glucose 6-phosphate <=> 1D-myo-Inositol 3-phosphate (R07324, EC 5.5.1.4). Catalysed by myo-inositol-1-phosphate synthase: MW046_15010.
